Pathway: Arginine and proline metabolism - Acetivibrio thermocellus ATCC 27405
KEGG pathway cth00330
Organism: Acetivibrio thermocellus ATCC 27405 (Prokaryotes > Bacteria > Clostridia > Acetivibrio)
The steps and any description are KEGG's general ones. This genome's genes are matched to them by orthology.
Class: Metabolism > Amino acid metabolism

## Polyamine biosynthesis, arginine => agmatine => putrescine => spermidine (module M00133, complete in this genome)
(1) L-Arginine => Agmatine. L-Arginine <=> Agmatine + CO2 (R00566, EC 4.1.1.19). Catalysed by arginine decarboxylase: Cthe_1918.
(2) Agmatine => Putrescine. Agmatine + H2O <=> Putrescine + Urea (R01157, EC 3.5.3.11). Catalysed by agmatinase: Cthe_0695.
(3) New starting compound: S-Adenosyl-L-methionine => S-Adenosylmethioninamine. S-Adenosyl-L-methionine + H+ <=> S-Adenosylmethioninamine + CO2 (R00178, EC 4.1.1.50). Catalysed by S-adenosylmethionine decarboxylase: Cthe_0715.
(4) S-Adenosylmethioninamine + Putrescine => Spermidine. S-Adenosylmethioninamine + Putrescine <=> 5'-Methylthioadenosine + Spermidine (R01920, EC 2.5.1.16). Catalysed by spermidine synthase: Cthe_0694.

## Proline biosynthesis, glutamate => proline (module M00015, complete in this genome)
(1) L-Glutamate => L-Glutamyl 5-phosphate. ATP + L-Glutamate <=> ADP + L-Glutamyl 5-phosphate (R00239, EC 2.7.2.11). Catalysed by glutamate 5-kinase: Cthe_1766.
(2) L-Glutamyl 5-phosphate => L-Glutamate 5-semialdehyde. L-Glutamate 5-semialdehyde + Orthophosphate + NADP+ <=> L-Glutamyl 5-phosphate + NADPH + H+ (R03313, EC 1.2.1.41). Catalysed by glutamate-5-semialdehyde dehydrogenase: Cthe_0262.
(3) L-Glutamate 5-semialdehyde <=> (S)-1-Pyrroline-5-carboxylate. L-Glutamate 5-semialdehyde <=> (S)-1-Pyrroline-5-carboxylate + H2O (R03314). Non-enzymatic.
(4) (S)-1-Pyrroline-5-carboxylate <=> L-Proline. L-Proline + NADP+ <=> (S)-1-Pyrroline-5-carboxylate + NADPH + H+ (R01251, EC 1.5.1.2). Catalysed by pyrroline-5-carboxylate reductase: Cthe_0672.

## Further reactions
N4-Acetylaminobutanal => 4-Acetamidobutanoate. N4-Acetylaminobutanal + NAD+ + H2O <=> 4-Acetamidobutanoate + NADH + H+ (R05050, EC 1.2.1.3). Catalysed by aldehyde dehydrogenase (NAD+): Cthe_2238.
(S)-1-Pyrroline-5-carboxylate <=> L-Proline. L-Proline + NAD+ <=> (S)-1-Pyrroline-5-carboxylate + NADH + H+ (R01248, EC 1.5.1.2). Catalysed by pyrroline-5-carboxylate reductase: Cthe_0672.
4-Aminobutyraldehyde => 4-Aminobutanoate. 4-Aminobutyraldehyde + NADP+ + H2O <=> 4-Aminobutanoate + NADPH + H+ (R01986, EC 1.2.1.3). Catalysed by aldehyde dehydrogenase (NAD+): Cthe_2238.
4-Aminobutyraldehyde => 4-Aminobutanoate. 4-Aminobutyraldehyde + NAD+ + H2O <=> 4-Aminobutanoate + NADH + H+ (R02549, EC 1.2.1.3). Catalysed by aldehyde dehydrogenase (NAD+): Cthe_2238.
L-1-Pyrroline-3-hydroxy-5-carboxylate => Hydroxyproline. Hydroxyproline + NAD+ <=> L-1-Pyrroline-3-hydroxy-5-carboxylate + NADH + H+ (R03291, EC 1.5.1.2). Catalysed by pyrroline-5-carboxylate reductase: Cthe_0672.
L-1-Pyrroline-3-hydroxy-5-carboxylate => Hydroxyproline. Hydroxyproline + NADP+ <=> L-1-Pyrroline-3-hydroxy-5-carboxylate + NADPH + H+ (R03293, EC 1.5.1.2). Catalysed by pyrroline-5-carboxylate reductase: Cthe_0672.
L-erythro-4-Hydroxyglutamate => (4R)-4-Hydroxy-2-oxoglutarate. L-erythro-4-Hydroxyglutamate + 2-Oxoglutarate <=> (4R)-4-Hydroxy-2-oxoglutarate + L-Glutamate (R05052, EC 2.6.1.1). Catalysed by aspartate aminotransferase: Cthe_0755; aspartate aminotransferase: Cthe_0580.

## Modules complete in this genome
Polyamine biosynthesis, arginine => agmatine => putrescine => spermidine (M00133)
Proline biosynthesis, glutamate => proline (M00015)
